One subsystem of EMBL GEMs Yaniella halotolerans DSM 15476, a genome-scale metabolic model of Yaniella halotolerans DSM 15476: 56 reactions and 43 genes.
The model file names no subsystems; reactions are grouped by the subsystem or pathway that their identifiers have in BiGG, VMH, KEGG or MetaCyc, so a group may be only a fragment of its pathway.

1. 2 Phosphoglycolate transport inout via proton symport
   H+ [extracellular space] + 2-Phosphoglycolate [extracellular space] ⇌ 2-Phosphoglycolate [cytosol] + H+ [cytosol]

2. L arabinitol transport via passive diffusion
   L Arabinitol [extracellular space] ⇌ L Arabinitol [cytosol]

3. ACYSBMNt
   Acetyl-cystine-bimane [cytosol] ⇌ Acetyl-cystine-bimane [extracellular space]

4. L asparagine reversible transport via proton symport
   L-Asparagine [extracellular space] + H+ [extracellular space] ⇌ L-Asparagine [cytosol] + H+ [cytosol]

5. BMNt
   Bimane [cytosol] ⇌ Bimane [extracellular space]

6. Calcium transport inout via proton antiporter
   Calcium [cytosol] + H+ [extracellular space] ⇌ H+ [cytosol] + Calcium [extracellular space]
   Genes: WP_022870844.1

7. Cadmium transport out via ABC system, EC 3.6.3.46
   ATP [cytosol] + Cadmium [cytosol] + H2O [cytosol] → ADP [cytosol] + H+ [cytosol] + Phosphate [cytosol] + Cadmium [extracellular space]
   Genes: WP_022869655.1 or WP_022870026.1 or WP_022870088.1

8. Cadminum transport out via antiport
   Cadmium [cytosol] + H+ [extracellular space] + Potassium [extracellular space] → H+ [cytosol] + Potassium [cytosol] + Cadmium [extracellular space]
   Genes: WP_022870073.1

9. Choline transport via ABC system
   ATP [cytosol] + H2O [cytosol] + Choline [extracellular space] → ADP [cytosol] + Choline [cytosol] + H+ [cytosol] + Phosphate [cytosol]
   Genes: WP_022871344.1 and WP_022871345.1 and WP_029629537.1 and WP_040895623.1

10. Choline sulfate transport in via ABC system
   ATP [cytosol] + H2O [cytosol] + Choline sulfate [extracellular space] → ADP [cytosol] + H+ [cytosol] + Phosphate [cytosol] + Choline sulfate [cytosol]

11. Citrate transport in via Ni complex
   Citrate [extracellular space] + H+ [extracellular space] + Nickel [extracellular space] → Citrate [cytosol] + H+ [cytosol] + Nickel [cytosol]

12. Cobalt transport via ABC system
   ATP [cytosol] + H2O [cytosol] + Co2+ [extracellular space] → ADP [cytosol] + Co2+ [cytosol] + H+ [cytosol] + Phosphate [cytosol]
   Genes: WP_022870381.1 and WP_084677263.1

13. L-carnitine transport via ABC system
   ATP [cytosol] + H2O [cytosol] + L-Carnitine [extracellular space] → ADP [cytosol] + L-Carnitine [cytosol] + H+ [cytosol] + Phosphate [cytosol]
   Genes: WP_022871344.1 and WP_022871345.1 and WP_029629537.1 and WP_040895623.1

14. D-alanine transport via proton symport
   D-Alanine [extracellular space] + H+ [extracellular space] ⇌ D-Alanine [cytosol] + H+ [cytosol]
   Genes: WP_022870253.1

15. D-serine transport via proton symport
   H+ [extracellular space] + D-Serine [extracellular space] ⇌ H+ [cytosol] + D-Serine [cytosol]
   Genes: WP_022870253.1

16. Ethanolamine transport inout via proton symport
   Ethanolamine [extracellular space] + H+ [extracellular space] → Ethanolamine [cytosol] + H+ [cytosol]
   Genes: WP_022870343.1

17. Folate transport via proton simport
   H+ [extracellular space] + Folate [extracellular space] ⇌ H+ [cytosol] + Folate [cytosol]

18. Formate transport in via proton symport
   Formate [extracellular space] + H+ [extracellular space] → Formate [cytosol] + H+ [cytosol]
   Genes: WP_022870304.1

19. D galactose transport in via proton symport
   D-Galactose [extracellular space] + H+ [extracellular space] → D-Galactose [cytosol] + H+ [cytosol]
   Genes: WP_022870429.1

20. D-galacturonate transport via proton symport, reversible
   D-Galacturonate [extracellular space] + H+ [extracellular space] ⇌ D-Galacturonate [cytosol] + H+ [cytosol]
   Genes: WP_029629334.1

21. D-gluconate transport via proton symport, reversible
   D-Gluconate [extracellular space] + H+ [extracellular space] ⇌ D-Gluconate [cytosol] + H+ [cytosol]
   Genes: WP_022869456.1

22. D-glucuronate transport via proton symport, reversible
   D-Glucuronate [extracellular space] + H+ [extracellular space] ⇌ D-Glucuronate [cytosol] + H+ [cytosol]
   Genes: WP_029629334.1

23. Glycine betaine transport via ABC system
   ATP [cytosol] + H2O [cytosol] + Glycine betaine [extracellular space] → ADP [cytosol] + Glycine betaine [cytosol] + H+ [cytosol] + Phosphate [cytosol]
   Genes: (WP_022870498.1 and WP_029629350.1 and WP_051129668.1) or (WP_022871344.1 and WP_022871345.1 and WP_029629537.1 and WP_040895623.1)

24. Glycine betaine transport via proton symport, reversible
   Glycine betaine [extracellular space] + H+ [extracellular space] ⇌ Glycine betaine [cytosol] + H+ [cytosol]
   Genes: WP_022869975.1 or WP_022870012.1 or WP_022870428.1

25. Hexadecanoate transport via proton symport
   H+ [periplasm] + Hexadecanoate (n-C16:0) [periplasm] → H+ [cytosol] + Hexadecanoate (n-C16:0) [cytosol]
   Genes: WP_022869973.1

26. Hexanesulfonate transport via ABC system
   ATP [cytosol] + H2O [cytosol] + Hexanesulfonate [extracellular space] → ADP [cytosol] + H+ [cytosol] + Phosphate [cytosol] + Hexanesulfonate [cytosol]

27. Mercury transport
   Hg2+ [extracellular space] ⇌ Hg2+ [cytosol]
   Genes: WP_022870912.1

28. L histidine reversible transport via proton symport
   H+ [extracellular space] + L-Histidine [extracellular space] ⇌ H+ [cytosol] + L-Histidine [cytosol]
   Genes: WP_022870456.1

29. Ydroxyphenylacetate transport in via proton symporter
   H+ [extracellular space] + 4-Hydroxyphenylacetate [extracellular space] ⇌ H+ [cytosol] + 4-Hydroxyphenylacetate [cytosol]

30. Indoleacetaldehyde transport  extracellular
   Indole 3 acetaldehyde [cytosol] ⇌ Indole 3 acetaldehyde [extracellular space]

31. Malate HNa lactate antiporter
   L-Lactate [cytosol] + Sodium [cytosol] + 2 H+ [extracellular space] + L-Malate [extracellular space] → 2 H+ [cytosol] + L-Malate [cytosol] + L-Lactate [extracellular space] + Sodium [extracellular space]
   Genes: WP_022870237.1

32. L-methionine transport via ABC system
   ATP [cytosol] + H2O [cytosol] + L-Methionine [extracellular space] → ADP [cytosol] + H+ [cytosol] + L-Methionine [cytosol] + Phosphate [cytosol]
   Genes: WP_022870403.1 and WP_022870405.1 and WP_022871097.1

33. L methionine S oxide transport via ABC system
   ATP [cytosol] + H2O [cytosol] + L Methionine S oxide [extracellular space] → ADP [cytosol] + H+ [cytosol] + Phosphate [cytosol] + L Methionine S oxide [cytosol]
   Genes: WP_022870403.1 and WP_022870405.1 and WP_022871097.1

34. Manganese transport via ABC system, EC 3.6.3.35
   ATP [cytosol] + H2O [cytosol] + Mn2+ [extracellular space] → ADP [cytosol] + H+ [cytosol] + Mn2+ [cytosol] + Phosphate [cytosol]
   Genes: WP_022871565.1

35. Sodium proton antiporter (H:NA is 2)
   Sodium [cytosol] + 2 H+ [extracellular space] → 2 H+ [cytosol] + Sodium [extracellular space]
   Genes: WP_029629562.1

36. Nitrate transport in via proton symport
   Nitrate [cytosol] + H+ [extracellular space] → H+ [cytosol] + Nitrate [extracellular space]

37. Ornithine transport in via proton symport
   H+ [extracellular space] + L Ornithine [extracellular space] → H+ [cytosol] + L Ornithine [cytosol]
   Genes: WP_084677207.1

38. PACt2r
   H+ [extracellular space] + Phenylacetic acid [extracellular space] ⇌ H+ [cytosol] + Phenylacetic acid [cytosol]

39. Phosphate transport via ABC system, EC 3.6.3.27
   ATP [cytosol] + H2O [cytosol] + Phosphate [extracellular space] → ADP [cytosol] + H+ [cytosol] + 2 Phosphate [cytosol]
   Genes: WP_022869965.1

40. Phosphate transport in/out via three Na+ symporter
   3 Sodium [extracellular space] + Phosphate [extracellular space] → 3 Sodium [cytosol] + Phosphate [cytosol]
   Genes: WP_022871334.1

41. L-proline transport via ABC system
   ATP [cytosol] + H2O [cytosol] + L-Proline [extracellular space] → ADP [cytosol] + H+ [cytosol] + Phosphate [cytosol] + L-Proline [cytosol]
   Genes: (WP_022870498.1 and WP_029629350.1 and WP_051129668.1) or (WP_022871344.1 and WP_022871345.1 and WP_029629537.1 and WP_040895623.1)

42. L serine reversible transport via proton symport
   H+ [extracellular space] + L-Serine [extracellular space] ⇌ H+ [cytosol] + L-Serine [cytosol]
   Genes: WP_022869853.1

43. SKMt2
   H+ [extracellular space] + Shikimate [extracellular space] ⇌ H+ [cytosol] + Shikimate [cytosol]
   Genes: WP_022869267.1

44. Sulfate transport in via proton symport
   H+ [extracellular space] + Sulfate [extracellular space] → H+ [cytosol] + Sulfate [cytosol]
   Genes: WP_022870213.1

45. Spermidine transport via ABC system, EC 3.6.3.31
   ATP [cytosol] + H2O [cytosol] + Spermidine [extracellular space] → ADP [cytosol] + H+ [cytosol] + Phosphate [cytosol] + Spermidine [cytosol]

46. Spermidine transport in via proton symport
   H+ [periplasm] + Spermidine [periplasm] → H+ [cytosol] + Spermidine [cytosol]

47. Sulfur diffusion
   Sulfur [extracellular space] ⇌ Sulfur [cytosol]
   Genes: none (spontaneous)

48. Thiamine transport via ABC system
   ATP [cytosol] + H2O [cytosol] + Thiamin [extracellular space] → ADP [cytosol] + H+ [cytosol] + Phosphate [cytosol] + Thiamin [cytosol]

49. Thymine transport inout via proton symport
   H+ [extracellular space] + Thymine [extracellular space] ⇌ H+ [cytosol] + Thymine [cytosol]

50. L threonine reversible transport via proton symport
   H+ [extracellular space] + L-Threonine [extracellular space] ⇌ H+ [cytosol] + L-Threonine [cytosol]
   Genes: WP_022871547.1

51. Uracil transport in via proton symport
   H+ [extracellular space] + Uracil [extracellular space] → H+ [cytosol] + Uracil [cytosol]
   Genes: WP_022870016.1

52. Xanthine transport in via proton symport
   H+ [extracellular space] + Xanthine [extracellular space] → H+ [cytosol] + Xanthine [cytosol]
   Genes: WP_084677311.1

53. Copper transport via ABC system, EC 3.6.3.4
   ATP [cytosol] + H2O [cytosol] + Cu2+ [extracellular space] → ADP [cytosol] + Cu2+ [cytosol] + H+ [cytosol] + Phosphate [cytosol]
   Genes: WP_022869815.1

54. Copper export via ATPase, EC 3.6.3.4
   ATP [cytosol] + Cu2+ [cytosol] + H2O [cytosol] → ADP [cytosol] + H+ [cytosol] + Phosphate [cytosol] + Cu2+ [extracellular space]
   Genes: WP_022869815.1 or WP_022870912.1 or WP_022871053.1

55. Zinc transport out via antiport
   Zinc [cytosol] + H+ [extracellular space] + Potassium [extracellular space] → H+ [cytosol] + Potassium [cytosol] + Zinc [extracellular space]
   Genes: WP_022870073.1

56. Zinc transport via ABC system, EC 3.6.3.5
   ATP [cytosol] + H2O [cytosol] + Zinc [extracellular space] → ADP [cytosol] + H+ [cytosol] + Phosphate [cytosol] + Zinc [cytosol]
   Genes: WP_022871565.1

Subsystem: Transport